# Other types of O-glycan biosynthesis - Streptomyces dengpaensis
KEGG pathway sdx00514
Organism: Streptomyces dengpaensis (Prokaryotes > Bacteria > Actinomycetota > Streptomyces)
Projected from a reference pathway through KEGG orthologs, so not all of it need apply to this organism.
Class: Metabolism > Glycan biosynthesis and metabolism

[Reactions]
- Dolichyl phosphate D-mannose + [Protein]-L-serine <=> Dolichyl phosphate + G13027 (R07620, EC 2.4.1.109). Catalysed by dolichyl-phosphate-mannose-protein mannosyltransferase: C4B68_23360.
